Organism: Capsella grandiflora
Source: CgrandifloraCyc enzyme list, placed on PMN pathways by enzyme name (computationally predicted pathway/genome database)

Reaction steps:
1. H+ + nitrate + NADH => nitrite + H2O + NAD+ (EC 1.7.1.1)
   enzyme: nitrate reductase, encoded by Cagra.0096s0058, Cagra.14921s0002
2. nitrite + 6 reduced ferredoxin [iron-sulfur] cluster + 8 H+ => ammonium + 2 H2O + 6 oxidized ferredoxin [iron-sulfur] cluster (EC 1.7.7.1)
   no enzyme is linked to this step in the database
3. ammonium + L-glutamate + ATP => H+ + L-glutamine + ADP + phosphate (EC 6.3.1.2)
   enzyme: glutamine synthetase, encoded by Cagra.1131s0012, Cagra.16319s0005, Cagra.4195s0004, Cagra.5084s0001, Cagra.1378s0004, Cagra.0612s0041, Cagra.0434s0024

Genes (9): Cagra.0096s0058, Cagra.14921s0002, Cagra.1131s0012, Cagra.16319s0005, Cagra.4195s0004, Cagra.5084s0001, Cagra.1378s0004, Cagra.0612s0041, Cagra.0434s0024

This is the pathway nitrate reduction II (assimilatory)

Identifier: PWY-381
Synonyms: nitrate assimilation
Pathway class: Nitrate Reduction
Evidence in the reference record: computational

Summary (from the reference record of this pathway):
In plants, nitrate is an important source of nitrogen. Nitrate assimilation begins with the uptake of nitrate from the soil by the root. Root epidermal and cortical cells are the first to actively transport nitrate into their cytosols. Nitrate then crosses the endodermis of the root and is released into the xylem. After long distance transport up the xylem, nitrate is again actively transported into the cells of the leaf. Once in the cell, nitrate can be stored in the vacuole (due to toxicity) or reduced to nitrite by the enzyme nitrate reductase (NR). Nitrite is transported into the chloroplast, where it is reduced to ammonia by nitrite reductase (NiR). The final step of the pathway is the incorporation of ammonia into glutamine by glutamine synthetase.
